# Aminoacyl-tRNA biosynthesis - Diaphorobacter aerolatus
KEGG pathway daer00970
Organism: Diaphorobacter aerolatus (Prokaryotes > Bacteria > Betaproteobacteria > Diaphorobacter)
The steps and any description are KEGG's general ones. This genome's genes are matched to them by orthology.
Class: Genetic Information Processing > Translation

## Reactions
  L-Tyrosine => L-Tyrosyl-tRNA(Tyr). ATP + L-Tyrosine + tRNA(Tyr) <=> AMP + Diphosphate + L-Tyrosyl-tRNA(Tyr) (R02918, EC 6.1.1.1). Catalysed by tyrosyl-tRNA synthetase: H9K75_08665.
  L-Alanine => L-Alanyl-tRNA. ATP + L-Alanine + tRNA(Ala) <=> AMP + Diphosphate + L-Alanyl-tRNA (R03038, EC 6.1.1.7). Catalysed by alanyl-tRNA synthetase: alaS (H9K75_01595).
  L-Arginine => L-Arginyl-tRNA(Arg). ATP + L-Arginine + tRNA(Arg) <=> AMP + Diphosphate + L-Arginyl-tRNA(Arg) (R03646, EC 6.1.1.19). Catalysed by arginyl-tRNA synthetase: H9K75_11255.
  L-Asparaginyl-tRNA(Asn) => L-Aspartyl-tRNA(Asn). L-Asparaginyl-tRNA(Asn) + L-Glutamate + Orthophosphate + ADP <=> L-Aspartyl-tRNA(Asn) + L-Glutamine + ATP + H2O (R04212, EC 6.3.5.6). Catalysed by aspartyl-tRNA(Asn)/glutamyl-tRNA(Gln) amidotransferase subunit A: gatA (H9K75_11925), H9K75_20235; aspartyl-tRNA(Asn)/glutamyl-tRNA(Gln) amidotransferase subunit C: gatC (H9K75_11920).
  L-Glutamine => Glutaminyl-tRNA. ATP + L-Glutamine + tRNA(Gln) <=> AMP + Diphosphate + Glutaminyl-tRNA (R03652, EC 6.1.1.18). Catalysed by glutaminyl-tRNA synthetase: H9K75_04765.
  Glutaminyl-tRNA => L-Glutamyl-tRNA(Gln). Glutaminyl-tRNA + L-Glutamate + Orthophosphate + ADP <=> L-Glutamyl-tRNA(Gln) + L-Glutamine + ATP + H2O (R03905, EC 6.3.5.7). Catalysed by aspartyl-tRNA(Asn)/glutamyl-tRNA(Gln) amidotransferase subunit A: gatA, H9K75_20235; aspartyl-tRNA(Asn)/glutamyl-tRNA(Gln) amidotransferase subunit C: gatC.
  Glycine => Glycyl-tRNA(Gly). ATP + Glycine + tRNA(Gly) <=> AMP + Diphosphate + Glycyl-tRNA(Gly) (R03654, EC 6.1.1.14). Catalysed by glycyl-tRNA synthetase alpha chain: glyQ (H9K75_09070); glycyl-tRNA synthetase beta chain: H9K75_09065.
  L-Histidine => L-Histidyl-tRNA(His). ATP + L-Histidine + tRNA(His) <=> AMP + Diphosphate + L-Histidyl-tRNA(His) (R03655, EC 6.1.1.21). Catalysed by histidyl-tRNA synthetase: hisS (H9K75_19080).
  L-Isoleucine => L-Isoleucyl-tRNA(Ile). ATP + L-Isoleucine + tRNA(Ile) <=> AMP + Diphosphate + L-Isoleucyl-tRNA(Ile) (R03656, EC 6.1.1.5). Catalysed by isoleucyl-tRNA synthetase: ileS (H9K75_07785).
  L-Leucine => L-Leucyl-tRNA. ATP + L-Leucine + tRNA(Leu) <=> AMP + Diphosphate + L-Leucyl-tRNA (R03657, EC 6.1.1.4). Catalysed by leucyl-tRNA synthetase: H9K75_15285.
  L-Lysine => L-Lysyl-tRNA. ATP + L-Lysine + tRNA(Lys) <=> AMP + Diphosphate + L-Lysyl-tRNA (R03658, EC 6.1.1.6). Catalysed by lysyl-tRNA synthetase, class II: lysS (H9K75_18085).
  L-Methionyl-tRNA + 10-Formyltetrahydrofolate <=> Tetrahydrofolate + N-Formylmethionyl-tRNA (R03940, EC 2.1.2.9). Catalysed by methionyl-tRNA formyltransferase: H9K75_14495.
  L-Phenylalanine => L-Phenylalanyl-tRNA(Phe). ATP + L-Phenylalanine + tRNA(Phe) <=> AMP + Diphosphate + L-Phenylalanyl-tRNA(Phe) (R03660, EC 6.1.1.20). Catalysed by phenylalanyl-tRNA synthetase beta chain: H9K75_04630.
  L-Serine => L-Seryl-tRNA(Ser). ATP + L-Serine + tRNA(Ser) <=> AMP + Diphosphate + L-Seryl-tRNA(Ser) (R03662, EC 6.1.1.11). Catalysed by seryl-tRNA synthetase: serS (H9K75_17475).
  L-Threonine => L-Threonyl-tRNA(Thr). ATP + L-Threonine + tRNA(Thr) <=> AMP + Diphosphate + L-Threonyl-tRNA(Thr) (R03663, EC 6.1.1.3). Catalysed by threonyl-tRNA synthetase: thrS (H9K75_04655).
  L-Tryptophan => L-Tryptophanyl-tRNA(Trp). ATP + L-Tryptophan + tRNA(Trp) <=> AMP + Diphosphate + L-Tryptophanyl-tRNA(Trp) (R03664, EC 6.1.1.2). Catalysed by tryptophanyl-tRNA synthetase: H9K75_07885.
  L-Glutamate => L-Glutamyl-tRNA(Glu). tRNA(Glu) + L-Glutamate + ATP <=> L-Glutamyl-tRNA(Glu) + Diphosphate + AMP (R05578, EC 6.1.1.17). Catalysed by glutamyl-tRNA synthetase: H9K75_04225.
  L-Serine => L-Seryl-tRNA(Sec). ATP + L-Serine + tRNA(Sec) <=> AMP + Diphosphate + L-Seryl-tRNA(Sec) (R08218, EC 6.1.1.11). Catalysed by seryl-tRNA synthetase: serS.
  L-Seryl-tRNA(Sec) => L-Selenocysteinyl-tRNA(Sec). L-Seryl-tRNA(Sec) + Selenophosphoric acid <=> L-Selenocysteinyl-tRNA(Sec) + Orthophosphate (R08219, EC 2.9.1.1). Catalysed by L-seryl-tRNA(Ser) seleniumtransferase: H9K75_17380.

## Other genes on the map
  H9K75_04195: tRNA-Ala [K14218]
  H9K75_04220: tRNA-Ala [K14218]
  H9K75_13230: tRNA-Ala [K14218]
  H9K75_15355: tRNA-Ala [K14218]
  H9K75_19145: tRNA-Ala [K14218]
  H9K75_07905: tRNA-Arg [K14219]
  H9K75_11495: tRNA-Arg [K14219]
  H9K75_16835: tRNA-Arg [K14219]
  H9K75_18550: tRNA-Arg [K14219]
  H9K75_21380: tRNA-Arg [K14219]
  H9K75_00230: tRNA-Asn [K14220]
  H9K75_00235: tRNA-Asn [K14220]
  H9K75_00240: tRNA-Asn [K14220]
  H9K75_04185: tRNA-Asp [K14221]
  H9K75_04200: tRNA-Asp [K14221]
  H9K75_04210: tRNA-Asp [K14221]
  H9K75_19420: tRNA-Cys [K14222]
  H9K75_18405: tRNA-Gln [K14223]
  H9K75_04190: tRNA-Glu [K14224]
  H9K75_04205: tRNA-Glu [K14224]
  H9K75_04215: tRNA-Glu [K14224]
  H9K75_01585: tRNA-Gly [K14225]
  H9K75_15385: tRNA-Gly [K14225]
  H9K75_19415: tRNA-Gly [K14225]
  H9K75_19500: tRNA-Gly [K14225]
  H9K75_20195: tRNA-Gly [K14225]
  H9K75_21280: tRNA-His [K14226]
  H9K75_13225: tRNA-Ile [K14227]
  H9K75_15350: tRNA-Ile [K14227]
  H9K75_15920: tRNA-Ile [K14227]
  H9K75_19140: tRNA-Ile [K14227]
  H9K75_18585: tRNA-Leu [K14228]
  H9K75_19380: tRNA-Leu [K14228]
  H9K75_20200: tRNA-Leu [K14228]
  H9K75_21965: tRNA-Leu [K14228]
  H9K75_21970: tRNA-Leu [K14228]
  H9K75_21975: tRNA-Leu [K14228]
  H9K75_02255: tRNA-Lys [K14229]
  H9K75_08065: tRNA-Lys [K14229]
  H9K75_08070: tRNA-Lys [K14229]
  H9K75_09915: tRNA-Met [K14230]
  H9K75_16555: tRNA-Met [K14230]
  H9K75_16560: tRNA-Met [K14230]
  H9K75_18460: tRNA-Ile [K14230]
  H9K75_15470: tRNA-Phe [K14231]
  H9K75_04615: tRNA-Pro [K14232]
  H9K75_18130: tRNA-Pro [K14232]
  H9K75_23115: tRNA-Pro [K14232]
  H9K75_03055: tRNA-Ser [K14233]
  H9K75_03815: tRNA-Ser [K14233]
  H9K75_06910: tRNA-Ser [K14233]
  H9K75_17740: tRNA-Ser [K14233]
  H9K75_04340: tRNA-Thr [K14234]
  H9K75_07260: tRNA-Thr [K14234]
  H9K75_15390: tRNA-Thr [K14234]
  H9K75_15400: tRNA-Trp [K14235]
  H9K75_15380: tRNA-Tyr [K14236]
  H9K75_00625: tRNA-Val [K14237]
  H9K75_00735: tRNA-Val [K14237]
  H9K75_00740: tRNA-Val [K14237]
  H9K75_21080: tRNA-Val [K14237]
  H9K75_21290: tRNA-Val [K14237]
  H9K75_17370: tRNA-Sec [K14238]
